Organism: Medicago truncatula
Source: MapMan bin assignment (PLAZA 5.0)

Genes assigned to this bin (3):
- Medtr0002s0540
- Medtr1g109420
- Medtr4g071050

MapMan bin: Photosynthesis > photophosphorylation > ATP synthase complex > membrane CF0 subcomplex > subunit b
Identifier: 1.1.9.1.2
Parent bin: Photosynthesis > photophosphorylation > ATP synthase complex > membrane CF0 subcomplex
